iIN800 (YeastsModels): Salvage pathways
Organism: Saccharomyces cerevisiae S288C
66 reactions and 18 genes.

- AMP_C10H14N5O7P + ATP_C10H16N5O13P3 <-> 2 ADP_C10H15N5O10P2 in the mitochondrion. Adenylate kinase 2 (EC 2.7.4.3), encoded by ADK2.
- AMP_C10H14N5O7P + GTP_C10H16N5O14P3 <-> ADP_C10H15N5O10P2 + GDP_C10H15N5O11P2 in the mitochondrion. Adenylate kinase 2 (EC 2.7.4.3), encoded by ADK2.
- AMP_C10H14N5O7P + ITP_C10H15N4O14P3 <-> ADP_C10H15N5O10P2 + IDP_C10H14N4O11P2 in the mitochondrion. Adenylate kinase 2 (EC 2.7.4.3), encoded by ADK2.
- CDP_C9H15N3O11P2 + thioredoxin dithiol_C6H9NO2S2R2 -> dCDP_C9H15N3O10P2 + thioredoxin disulfide_C6H7NO2S2R2 in the cytosol. Ribonucleoside-diphosphate reductase large chain 1 (EC 1.17.4.1), encoded by RNR1.
- ATP_C10H16N5O13P3 + dCDP_C9H15N3O10P2 <-> ADP_C10H15N5O10P2 + dCTP_C9H16N3O13P3 in the cytosol. Nucleoside diphosphate kinase (EC 2.7.4.6), encoded by YNK1.
- AMP_C10H14N5O7P + ATP_C10H16N5O13P3 <-> 2 ADP_C10H15N5O10P2 in the cytosol. Adenylate kinase cytosolic (EC 2.7.4.3), encoded by ADK1.
- AMP_C10H14N5O7P + GTP_C10H16N5O14P3 <-> ADP_C10H15N5O10P2 + GDP_C10H15N5O11P2 in the cytosol. Adenylate kinase cytosolic (EC 2.7.4.3), encoded by ADK1.
- AMP_C10H14N5O7P + ITP_C10H15N4O14P3 <-> ADP_C10H15N5O10P2 + IDP_C10H14N4O11P2 in the cytosol. Adenylate kinase cytosolic (EC 2.7.4.3), encoded by ADK1.
- ADP_C10H15N5O10P2 + thioredoxin dithiol_C6H9NO2S2R2 -> dADP_C10H15N5O9P2 + thioredoxin disulfide_C6H7NO2S2R2 in the cytosol. Ribonucleoside-diphosphate reductase large chain 1 (EC 1.17.4.1), encoded by RNR1.
- ATP_C10H16N5O13P3 + dAMP_C10H14N5O6P <-> ADP_C10H15N5O10P2 + dADP_C10H15N5O9P2 in the cytosol. Adenylate kinase, dAMP kinase (EC 2.7.4.11), no gene assigned.
- ADP_C10H15N5O10P2 + thioredoxin dithiol_C6H9NO2S2R2 -> dADP_C10H15N5O9P2 + thioredoxin disulfide_C6H7NO2S2R2 in the cytosol. Ribonucleoside-diphosphate reductase large chain 2 (EC 1.17.4.1), encoded by RNR3.
- ATP_C10H16N5O13P3 + dADP_C10H15N5O9P2 <-> ADP_C10H15N5O10P2 + dATP_C10H16N5O12P3 in the cytosol. Nucleoside diphosphate kinase (EC 2.7.4.6), encoded by YNK1.
- ATP_C10H16N5O13P3 + UMP_C9H13N2O9P <-> ADP_C10H15N5O10P2 + UDP_C9H14N2O12P2 in the cytosol. Uridylate kinase (EC 2.7.4.-), encoded by URA6.
- ATP_C10H16N5O13P3 + dUMP_C9H13N2O8P <-> ADP_C10H15N5O10P2 + dUDP_C9H14N2O11P2 in the cytosol. Uridylate kinase (EC 2.7.4.-), encoded by URA6.
- ATP_C10H16N5O13P3 + UDP_C9H14N2O12P2 <-> ADP_C10H15N5O10P2 + UTP_C9H15N2O15P3 in the cytosol. Nucleoside diphosphate kinase (EC 2.7.4.6), encoded by YNK1.
- ATP_C10H16N5O13P3 + CDP_C9H15N3O11P2 <-> ADP_C10H15N5O10P2 + CTP_C9H16N3O14P3 in the cytosol. Nucleoside diphosphate kinase (EC 2.7.4.6), encoded by YNK1.
- ATP_C10H16N5O13P3 + dGDP_C10H15N5O10P2 <-> ADP_C10H15N5O10P2 + dGTP_C10H16N5O13P3 in the cytosol. Nucleoside diphosphate kinase (EC 2.7.4.6), encoded by YNK1.
- ATP_C10H16N5O13P3 + dUDP_C9H14N2O11P2 <-> ADP_C10H15N5O10P2 + dUTP_C9H15N2O14P3 in the cytosol. Nucleoside diphosphate kinase (EC 2.7.4.6), encoded by YNK1.
- ATP_C10H16N5O13P3 + dTDP_C10H16N2O11P2 <-> ADP_C10H15N5O10P2 + dTTP_C10H17N2O14P3 in the cytosol. Nucleoside diphosphate kinase (EC 2.7.4.6), encoded by YNK1.
- ATP_C10H16N5O13P3 + GDP_C10H15N5O11P2 <-> ADP_C10H15N5O10P2 + GTP_C10H16N5O14P3 in the cytosol. Nucleoside diphosphate kinase (EC 2.7.4.6), encoded by YNK1.
- ATP_C10H16N5O13P3 + IDP_C10H14N4O11P2 <-> ADP_C10H15N5O10P2 + ITP_C10H15N4O14P3 in the cytosol. Nucleoside diphosphate kinase (EC 2.7.4.6), encoded by YNK1.
- GTP_C10H16N5O14P3 + thioredoxin dithiol_C6H9NO2S2R2 -> dGTP_C10H16N5O13P3 + thioredoxin disulfide_C6H7NO2S2R2 in the cytosol. Ribonucleoside-triphosphate reductase (EC 1.17.4.2), no gene assigned.
- dGTP_C10H16N5O13P3 -> deoxyguanosine_C10H13N5O4 + 3 phosphate_H3O4P in the cytosol. Nucleoside triphosphatase (EC 3.6.1.-), no gene assigned.
- deoxyguanosine_C10H13N5O4 + phosphate_H3O4P <-> 2-deoxyribose 1-phosphate_C5H11O7P + guanine_C5H5N5O in the cytosol. Purine nucleoside phosphorylase (EC 2.4.2.1), encoded by PNP1.
- deoxyinosine_C10H12N4O4 + phosphate_H3O4P <-> 2-deoxyribose 1-phosphate_C5H11O7P + hypoxanthine_C5H4N4O in the cytosol. Purine nucleoside phosphorylase (EC 2.4.2.1), encoded by PNP1.
- deoxyadenosine_C10H13N5O3 + phosphate_H3O4P <-> adenine_C5H5N5 + 2-deoxyribose 1-phosphate_C5H11O7P in the cytosol. Purine nucleoside phosphorylase (EC 2.4.2.1), encoded by PNP1.
- adenine_C5H5N5 -> hypoxanthine_C5H4N4O + NH3_H3N in the cytosol. Adenosine deaminase (EC 3.5.4.4), encoded by AAH1.
- 5-phospho-alpha-D-ribose 1-diphosphate_C5H13O14P3 + hypoxanthine_C5H4N4O -> IMP_C10H13N4O8P + diphosphate_H4O7P2 in the cytosol. Hypoxanthine-guanine phosphoribosyltransferase (EC 2.4.2.8), encoded by HPT1.
- IMP_C10H13N4O8P -> inosine_C10H12N4O5 + phosphate_H3O4P in the cytosol. 5'-nucleotidase (EC 3.1.3.5), no gene assigned.
- D-ribose 1-phosphate_C5H11O8P + hypoxanthine_C5H4N4O <-> inosine_C10H12N4O5 + phosphate_H3O4P in the cytosol. Purine nucleoside phosphorylase (EC 2.4.2.1), encoded by PNP1.
- ATP_C10H16N5O13P3 + inosine_C10H12N4O5 -> ADP_C10H15N5O10P2 + IMP_C10H13N4O8P in the cytosol. Inosine kinase (EC 2.7.1.73), no gene assigned.
- adenine_C5H5N5 + D-ribose 1-phosphate_C5H11O8P <-> adenosine_C10H13N5O4 + phosphate_H3O4P in the cytosol. Purine nucleoside phosphorylase (EC 2.4.2.1), encoded by PNP1.
- adenosine_C10H13N5O4 -> inosine_C10H12N4O5 + NH3_H3N in the cytosol. Adenosine deaminase (EC 3.5.4.4), encoded by AAH1.
- adenosine_C10H13N5O4 -> adenine_C5H5N5 + D-ribose_C5H10O5 in the cytosol. Uridine nucleosidase (EC 3.2.2.3), encoded by URH1.
- 5-phospho-alpha-D-ribose 1-diphosphate_C5H13O14P3 + adenine_C5H5N5 -> AMP_C10H14N5O7P + diphosphate_H4O7P2 in the cytosol. Adenine phosphoribosyltransferase 1 (EC 2.4.2.7), encoded by APT1.
- AMP_C10H14N5O7P -> adenine_C5H5N5 + D-ribose 5-phosphate_C5H11O8P in the cytosol. AMP deaminase (EC 3.5.4.6), encoded by AMD1.
- 5-phospho-alpha-D-ribose 1-diphosphate_C5H13O14P3 + adenine_C5H5N5 -> AMP_C10H14N5O7P + diphosphate_H4O7P2 in the cytosol. Adenine phosphoribosyltransferase 2 (EC 2.4.2.7), encoded by APT2.
- AMP_C10H14N5O7P -> adenosine_C10H13N5O4 + phosphate_H3O4P in the cytosol. 5'-nucleotidase (EC 3.1.3.5), no gene assigned.
- adenosine_C10H13N5O4 + ATP_C10H16N5O13P3 -> ADP_C10H15N5O10P2 + AMP_C10H14N5O7P in the cytosol. Adenosine kinase (EC 2.7.1.20), encoded by ADO1.
- AMP_C10H14N5O7P -> adenine_C5H5N5 + D-ribose 5-phosphate_C5H11O8P in the cytosol. Uncharacterized deaminase (EC 3.5.4.-), encoded by YBR284W.
- AMP_C10H14N5O7P -> adenine_C5H5N5 + D-ribose 5-phosphate_C5H11O8P in the cytosol. Uncharacterized deaminase (EC 3.5.4.-), encoded by YJL070C.
- D-ribose 1-phosphate_C5H11O8P + guanine_C5H5N5O <-> guanosine_C10H13N5O5 + phosphate_H3O4P in the cytosol. Purine nucleoside phosphorylase (EC 2.4.2.1), encoded by PNP1.
- ATP_C10H16N5O13P3 + guanosine_C10H13N5O5 -> ADP_C10H15N5O10P2 + GMP_C10H14N5O8P in the cytosol. Guanosine kinase (EC 2.7.1.73), no gene assigned.
- GMP_C10H14N5O8P -> guanosine_C10H13N5O5 + phosphate_H3O4P in the cytosol. 5'-nucleotidase (EC 3.1.3.5), no gene assigned.
- guanosine_C10H13N5O5 -> D-ribose_C5H10O5 + guanine_C5H5N5O in the cytosol. Uridine nucleosidase (EC 3.2.2.3), encoded by URH1.
- 5-phospho-alpha-D-ribose 1-diphosphate_C5H13O14P3 + guanine_C5H5N5O -> GMP_C10H14N5O8P + diphosphate_H4O7P2 in the cytosol. Hypoxanthine-guanine phosphoribosyltransferase (EC 2.4.2.8), encoded by HPT1.
- D-ribose 1-phosphate_C5H11O8P + xanthine_C5H4N4O2 <-> phosphate_H3O4P + xanthosine_C10H12N4O6 in the cytosol. Purine nucleoside phosphorylase (EC 2.4.2.1), encoded by PNP1.
- phosphate_H3O4P + uridine_C9H12N2O6 <-> D-ribose 1-phosphate_C5H11O8P + uracil_C4H4N2O2 in the cytosol. Uridine phosphorylase (EC 2.4.2.3), no gene assigned.
- GTP_C10H16N5O14P3 -> guanosine_C10H13N5O5 + 3 phosphate_H3O4P in the cytosol. Nucleoside triphosphatase (EC 3.6.1.-), no gene assigned.
- CTP_C9H16N3O14P3 + thioredoxin dithiol_C6H9NO2S2R2 -> dCTP_C9H16N3O13P3 + thioredoxin disulfide_C6H7NO2S2R2 in the cytosol. Ribonucleoside-triphosphate reductase (EC 1.17.4.2), no gene assigned.
- dCTP_C9H16N3O13P3 -> dUTP_C9H15N2O14P3 + NH3_H3N in the cytosol. Deoxycytidylate deaminase (EC 3.5.4.12), encoded by DCD1.
- thioredoxin dithiol_C6H9NO2S2R2 + UTP_C9H15N2O15P3 -> dUTP_C9H15N2O14P3 + thioredoxin disulfide_C6H7NO2S2R2 in the cytosol. Ribonucleoside-triphosphate reductase (EC 1.17.4.2), no gene assigned.
- thioredoxin dithiol_C6H9NO2S2R2 + UDP_C9H14N2O12P2 -> dUDP_C9H14N2O11P2 + thioredoxin disulfide_C6H7NO2S2R2 in the cytosol. Ribonucleoside-diphosphate reductase large chain 1 (EC 1.17.4.1), encoded by RNR1.
- GDP_C10H15N5O11P2 + thioredoxin dithiol_C6H9NO2S2R2 -> dGDP_C10H15N5O10P2 + thioredoxin disulfide_C6H7NO2S2R2 in the cytosol. Ribonucleoside-diphosphate reductase large chain 1 (EC 1.17.4.1), encoded by RNR1.
- CMP_C9H14N3O8P -> cytosine_C4H5N3O + D-ribose 5-phosphate_C5H11O8P in the cytosol. CMP glycosylase (EC 3.2.2.10), no gene assigned.
- dUMP_C9H13N2O8P -> deoxyuridine_C9H12N2O5 + phosphate_H3O4P in the cytosol. 5'-nucleotidase (EC 3.1.3.5), no gene assigned.
- dTMP_C10H15N2O8P -> phosphate_H3O4P + thymidine_C10H14N2O5 in the cytosol. 5'-nucleotidase (EC 3.1.3.5), no gene assigned.
- dAMP_C10H14N5O6P -> deoxyadenosine_C10H13N5O3 + phosphate_H3O4P in the cytosol. 5'-nucleotidase (EC 3.1.3.5), no gene assigned.
- deoxyadenosine_C10H13N5O3 -> deoxyinosine_C10H12N4O4 + NH3_H3N in the cytosol. Adenosine deaminase (EC 3.5.4.4), encoded by AAH1.
- dGMP_C10H14N5O7P -> deoxyguanosine_C10H13N5O4 + phosphate_H3O4P in the cytosol. 5'-nucleotidase (EC 3.1.3.5), no gene assigned.
- dCMP_C9H14N3O7P -> deoxycytidine_C9H13N3O4 + phosphate_H3O4P in the cytosol. 5'-nucleotidase (EC 3.1.3.5), no gene assigned.
- CMP_C9H14N3O8P -> cytidine_C9H13N3O5 + phosphate_H3O4P in the cytosol. 5'-nucleotidase (EC 3.1.3.5), no gene assigned.
- UMP_C9H13N2O9P -> phosphate_H3O4P + uridine_C9H12N2O6 in the cytosol. 5'-nucleotidase (EC 3.1.3.5), no gene assigned.
- ATP_C10H16N5O13P3 + thioredoxin dithiol_C6H9NO2S2R2 -> dATP_C10H16N5O12P3 + thioredoxin disulfide_C6H7NO2S2R2 in the cytosol. Ribonucleoside-triphosphate reductase (EC 1.17.4.2), no gene assigned.
- 5-phospho-alpha-D-ribose 1-diphosphate_C5H13O14P3 + xanthine_C5H4N4O2 -> diphosphate_H4O7P2 + xanthosine 5'-phosphate_C10H13N4O9P in the cytosol. Xanthine phosphoribosyltransferase 1 (EC 2.4.2.-), encoded by XPT1.
- xanthosine 5'-phosphate_C10H13N4O9P -> phosphate_H3O4P + xanthosine_C10H12N4O6 in the cytosol. 5'-nucleotidase (EC 3.1.3.5), no gene assigned.

Genes: AAH1, ADK1, ADK2, AMD1, APT1, APT2, DCD1, HPT1, PNP1, RNR1, RNR3, URA6, URH1, XPT1, YBR284W, YJL070C, ADO1, YNK1